Pathway: antipyrine drug pathway
Species: Chinchilla lanigera
Database: Rat Genome Database Pathway Ontology annotations
Description: The pharmacokinetics/pharmacodynamics of anitpyrine, an analgesic and antipyretic drug used to relieve pain and fever.  It is thought to inhibit prostaglandin biosynthesis. Genetic variations can result in changes in drug availability and can cause differences in the response of the organism to the drug.
Identifier: PW:0001665
Parent terms: is a analgesic and/or antipyretic drug pathway
Evidence codes: ISO sequence orthology

Genes annotated directly: ISO from SMPDB (20):
Alox12b, Alox15, Alox15b, Alox5, Cbr1, Ephx2, Ggt1, Gpx1, LOC102026028, LOC102028874, Lta4h, Ltc4s, Pla2g4b, Prxl2b, Ptgds, Ptges, Ptgis, Ptgs1, Ptgs2, Tbxas1
